Pathway: Propanoate metabolism - Ornithobacterium rhinotracheale DSM 15997
KEGG pathway orh00640
Organism: Ornithobacterium rhinotracheale DSM 15997 (Prokaryotes > Bacteria > Bacteroidota > Ornithobacterium)
Derived from the reference map by orthology, which does not show that the pathway is active here.
Class: Metabolism > Carbohydrate metabolism

Reactions:
  Propanoyl phosphate <=> Propanoyl-CoA. Propanoyl-CoA + Orthophosphate <=> Propanoyl phosphate + CoA (R00921, EC 2.3.1.8). Catalysed by phosphate acetyltransferase: Ornrh_2294.
  Enzyme N6-(dihydrolipoyl)lysine => Enzyme N6-(lipoyl)lysine. Enzyme N6-(dihydrolipoyl)lysine + NAD+ <=> Enzyme N6-(lipoyl)lysine + NADH + H+ (R07618, EC 1.8.1.4). Catalysed by dihydrolipoyl dehydrogenase: Ornrh_1916, Ornrh_0516.
  Propanoate <=> Propanoyl phosphate. ATP + Propanoate <=> ADP + Propanoyl phosphate (R01353, EC 2.7.2.1). Catalysed by acetate kinase: Ornrh_2293.
  Acetyl-CoA => Malonyl-CoA. ATP + Acetyl-CoA + HCO3- <=> ADP + Orthophosphate + Malonyl-CoA (R00742, EC 6.4.1.2). Catalysed by acetyl-CoA carboxylase, biotin carboxylase subunit: Ornrh_1371; acetyl-CoA carboxylase carboxyl transferase subunit alpha: Ornrh_0043; acetyl-CoA carboxylase carboxyl transferase subunit beta: Ornrh_1168; acetyl-CoA carboxylase biotin carboxyl carrier protein: Ornrh_1370.
  Succinate <=> Succinyl-CoA. ATP + Succinate + CoA <=> ADP + Orthophosphate + Succinyl-CoA (R00405, EC 6.2.1.5). Catalysed by succinyl-CoA synthetase alpha subunit: Ornrh_0738; succinyl-CoA synthetase beta subunit: Ornrh_0612.
  Glycerone phosphate => Methylglyoxal. Glycerone phosphate <=> Methylglyoxal + Orthophosphate (R01016, EC 4.2.3.3). Catalysed by methylglyoxal synthase: Ornrh_0060.
